Pathway: Riboflavin metabolism - Ursus maritimus (polar bear)
KEGG pathway umr00740
Organism: Ursus maritimus (polar bear) (Eukaryotes > Animals > Mammals > Carnivora)
Projected from a reference pathway through KEGG orthologs, so not all of it need apply to this organism.
Class: Metabolism > Metabolism of cofactors and vitamins

Reactions:
Riboflavin => FMN. ATP + Riboflavin <=> ADP + FMN (R00549, EC 2.7.1.26). Catalysed by riboflavin kinase: RFK (103663351).
FMN => FAD. ATP + FMN <=> Diphosphate + FAD (R00161, EC 2.7.7.2). Catalysed by FAD synthetase: FLAD1 (103668382).
FMN => Riboflavin. FMN + H2O <=> Riboflavin + Orthophosphate (R00548, EC 3.1.3.2). Catalysed by tartrate-resistant acid phosphatase type 5: ACP5 (103678669); low molecular weight phosphotyrosine protein phosphatase: ACP1 (103659701); lysosomal acid phosphatase: ACP2 (103672314).
Riboflavin => Reduced riboflavin. Reduced riboflavin + NADP+ <=> Riboflavin + NADPH + H+ (R05707, EC 1.5.1.30). Catalysed by biliverdin reductase / flavin reductase: BLVRB (103661047).
FAD => FMN. FAD + H2O <=> AMP + FMN (R00160, EC 3.6.1.9). Catalysed by ectonucleotide pyrophosphatase/phosphodiesterase family member 1/3: ENPP3 (103663410), ENPP1 (103663506).
FAD => FADH2. FAD + NADPH + H+ <=> FADH2 + NADP+ (R09520, EC 1.5.1.30). Catalysed by biliverdin reductase / flavin reductase: BLVRB.
